Organism: Ananas comosus
Source: MapMan bin assignment (PLAZA 5.0)

Genes assigned to this bin (1):
- Aco013979

MapMan bin: RNA biosynthesis > RNA polymerase III-dependent transcription > TFIIIc transcription factor complex > promotor-binding component TFC3
Identifier: 15.4.4.3
Parent bin: RNA biosynthesis > RNA polymerase III-dependent transcription > TFIIIc transcription factor complex
